Organism: Beauveria bassiana ARSEF 2860. Proteins placed by automatic annotation (unreviewed entries).

Member: deoxyhypusine monooxygenase (EC 1.14.99.29). Genes: LIA1 (BBA_07863, J5JAV3)
  [eIF5A protein]-deoxyhypusine + AH2 + O2 = [eIF5A protein]-hypusine + A + H2O [RHEA:14101]

Pathway: eIF5A hypusination (protein modification) in Beauveria bassiana ARSEF 2860.
